UDP-alpha-D-xylose biosynthesis in Blastococcus mobilis

Class: Nucleotide-sugar biosynthesis. Proteins placed by automatic annotation (unreviewed entries).

Other members. Genes: SAMN06272737_14213 (A0A239ADL5)
